7,8-dihydroneopterin triphosphate biosynthesis in Hymenobacter psychrotolerans DSM 18569

Class: Cofactor biosynthesis. Proteins placed by automatic annotation (unreviewed entries).

Sub-pathway: 7,8-dihydroneopterin triphosphate from GTP
Step 1 of 1: GTP cyclohydrolase I (EC 3.5.4.16). Genes: folE (SAMN02746009_01160, A0A1M6TLN6)
  GTP + H2O = 7,8-dihydroneopterin 3'-triphosphate + formate + H(+) [RHEA:17473]
